Vitamin B2 metabolism in Prevotella albensis DSM 11370
Subsystem of AGORA2 Prevotella albensis DSM 11370, a genome-scale metabolic model of Prevotella albensis DSM 11370, version 2.01. It holds 11 reactions and 11 genes.
Reactions are grouped by the subsystem they have in other AGORA2 strains.

- D-ribulose 5-phosphate(2-) => 3,4-dihydroxy-2-butanone 4-phosphate + Formate + H+ in the cytoplasm. 3,4-Dihydroxy-2-butanone-4-phosphate synthase (EC 4.1.99.12), encoded by g.207235.CDS.1021 and g.207235.CDS.1021.
- 4-(1-D-Ribitylamino)-5-aminouracil + 3,4-dihydroxy-2-butanone 4-phosphate => 6,7-Dimethyl-8-(1-D-ribityl)lumazine + 2 H2O + phosphate in the cytoplasm. riboflavin synthase (EC 2.5.1.9), encoded by g.207235.CDS.2041.
- 2 6,7-Dimethyl-8-(1-D-ribityl)lumazine => 4-(1-D-Ribitylamino)-5-aminouracil + Riboflavin in the cytoplasm. riboflavin synthase (EC 2.5.1.9), encoded by g.207235.CDS.1477.
- ATP + Riboflavin => ADP + FMN + H+ in the cytoplasm. Riboflavin Kinase (EC 2.7.1.26), encoded by g.207235.CDS.1433 and g.207235.CDS.1433.
- ATP + FMN + H+ => FAD + Diphosphate in the cytoplasm. FMN Adenylyltransferase (EC 2.7.7.2), encoded by g.207235.CDS.1433 and g.207235.CDS.1433.
- GTP + 3 H2O => 2,5-Diamino-6-hydroxy-4-(5-phosphoribosylamino)-pyrimidine + Formate + 2 H+ + Diphosphate in the cytoplasm. GTP cyclohydrolase II (EC 3.5.4.25), encoded by g.207235.CDS.1021.
- 2,5-Diamino-6-hydroxy-4-(5-phosphoribosylamino)-pyrimidine + H2O + H+ => 5-Amino-6-(5-phosphoribosylamino)uracil + Ammonium in the cytoplasm. diaminohydroxyphosphoribosylaminopyrimidine deaminase (EC 3.5.4.26), encoded by (g.207235.CDS.78 and g.207235.CDS.78) or g.207235.CDS.180.
- 5-Amino-6-(5-phosphoribosylamino)uracil + H+ + NADPH => 5-Amino-6-(5-phosphoribitylamino)uracil + NADP+ in the cytoplasm. 5-amino-6-(5-phosphoribosylamino)uracil reductase (EC 1.1.1.193), encoded by g.207235.CDS.78 or g.207235.CDS.78.
- 5-Amino-6-(5-phosphoribitylamino)uracil + H2O => 4-(1-D-Ribitylamino)-5-aminouracil + phosphate in the cytoplasm. pyrimidine phosphatase (EC 3.1.3.-), no gene assigned.
- ATP + GTP => AMP + Guanosine 3-diphosphate 5-triphosphate + H+ in the cytoplasm. GTP diphosphokinase (EC 2.7.6.5), encoded by g.207235.CDS.381 or g.207235.CDS.184.
- H2O + NMN => phosphate + N-Ribosylnicotinamide in the cytoplasm. 5-Nucleotidase (dTMP) (EC 3.1.3.35, 3.1.3.5, 3.1.3.89), encoded by g.207235.CDS.1253 or g.207235.CDS.1360 or g.207235.CDS.1528.

Genes: g.207235.CDS.78, g.207235.CDS.1021, g.207235.CDS.180, g.207235.CDS.1433, g.207235.CDS.381, g.207235.CDS.184, g.207235.CDS.1253, g.207235.CDS.1360, g.207235.CDS.1528, g.207235.CDS.2041, g.207235.CDS.1477